A KEGG organism pathway
Organism: Nguyenibacter sp. L1 (Prokaryotes > Bacteria > Alphaproteobacteria > Nguyenibacter)
Genes are placed on KEGG's reference pathway by orthology. The organism may not use every step.

Genes
  rpsA (QN315_16025): 30S ribosomal protein S1 [K02945]
  rpsB (QN315_18695): 30S ribosomal protein S2 [K02967]
  rpsC (QN315_16280): 30S ribosomal protein S3 [K02982]
  rpsD (QN315_02050): 30S ribosomal protein S4 [K02986]
  rpsE (QN315_16335): 30S ribosomal protein S5 [K02988]
  rpsF (QN315_16570): 30S ribosomal protein S6 [K02990]
  rpsG (QN315_16235): 30S ribosomal protein S7 [K02992]
  rpsH (QN315_16320): 30S ribosomal protein S8 [K02994]
  rpsI (QN315_13200): 30S ribosomal protein S9 [K02996]
  rpsJ (QN315_16245): 30S ribosomal protein S10 [K02946]
  rpsK (QN315_16365): 30S ribosomal protein S11 [K02948]
  rpsL (QN315_16230): 30S ribosomal protein S12 [K02950]
  rpsM (QN315_16360): 30S ribosomal protein S13 [K02952]
  rpsN (QN315_16315): 30S ribosomal protein S14 [K02954]
  rpsO (QN315_10405): 30S ribosomal protein S15 [K02956]
  rpsP (QN315_18320): 30S ribosomal protein S16 [K02959]
  rpsQ (QN315_16295): 30S ribosomal protein S17 [K02961]
  rpsR (QN315_16575): 30S ribosomal protein S18 [K02963]
  rpsS (QN315_16270): 30S ribosomal protein S19 [K02965]
  rpsT (QN315_19525): 30S ribosomal protein S20 [K02968]
  rpsU (QN315_18360): 30S ribosomal protein S21 [K02970]
  rplA (QN315_16205): 50S ribosomal protein L1 [K02863]
  rplB (QN315_16265): 50S ribosomal protein L2 [K02886]
  rplC (QN315_16250): 50S ribosomal protein L3 [K02906]
  rplD (QN315_16255): 50S ribosomal protein L4 [K02926]
  rplE (QN315_16310): 50S ribosomal protein L5 [K02931]
  rplF (QN315_16325): 50S ribosomal protein L6 [K02933]
  rplL (QN315_16215): 50S ribosomal protein L7/L12 [K02935]
  rplI (QN315_16580): 50S ribosomal protein L9 [K02939]
  rplJ (QN315_16210): 50S ribosomal protein L10 [K02864]
  rplK (QN315_16200): 50S ribosomal protein L11 [K02867]
  rplM (QN315_13205): 50S ribosomal protein L13 [K02871]
  rplN (QN315_16300): 50S ribosomal protein L14 [K02874]
  rplO (QN315_16345): 50S ribosomal protein L15 [K02876]
  rplP (QN315_16285): 50S ribosomal protein L16 [K02878]
  rplQ (QN315_16375): 50S ribosomal protein L17 [K02879]
  rplR (QN315_16330): 50S ribosomal protein L18 [K02881]
  rplS (QN315_18335): 50S ribosomal protein L19 [K02884]
  rplT (QN315_17045): 50S ribosomal protein L20 [K02887]
  rplU (QN315_17635): 50S ribosomal protein L21 [K02888]
  rplV (QN315_16275): 50S ribosomal protein L22 [K02890]
  QN315_16260: 50S ribosomal protein L23 [K02892]
  rplX (QN315_16305): 50S ribosomal protein L24 [K02895]
  QN315_06215: 50S ribosomal protein L25/general stress protein Ctc [K02897]
  rpmA (QN315_17630): 50S ribosomal protein L27 [K02899]
  rpmB (QN315_18460): 50S ribosomal protein L28 [K02902]
  rpmC (QN315_16290): 50S ribosomal protein L29 [K02904]
  rpmD (QN315_16340): 50S ribosomal protein L30 [K02907]
  rpmE (QN315_19325): 50S ribosomal protein L31 [K02909]
  rpmF (QN315_18400): 50S ribosomal protein L32 [K02911]
  rpmG (QN315_00720): 50S ribosomal protein L33 [K02913]
  rpmH (QN315_01770): 50S ribosomal protein L34 [K02914]
  rpmI (QN315_17040): 50S ribosomal protein L35 [K02916]
  ykgO (QN315_14615): type B 50S ribosomal protein L36 [K02919]

The pathway described above: Ribosome - Nguyenibacter sp. L1
KEGG pathway ngu03010
Class: Genetic Information Processing > Translation
